Pathway: Valine, leucine and isoleucine degradation - Aquihabitans sp. G128
KEGG pathway aqz00280
Organism: Aquihabitans sp. G128 (Prokaryotes > Bacteria > Actinomycetota > Aquihabitans)
Genes are placed on KEGG's reference pathway by orthology. The organism may not use every step.
Class: Metabolism > Amino acid metabolism

Leucine degradation, leucine => acetoacetate + acetyl-CoA (module M00036, partly present):
(1) L-Leucine <=> 4-Methyl-2-oxopentanoate. L-Leucine + 2-Oxoglutarate <=> 4-Methyl-2-oxopentanoate + L-Glutamate (R01090, EC 2.6.1.42). Catalysed by branched-chain amino acid aminotransferase: KSP35_00800, KSP35_09970.
(2) 4-Methyl-2-oxopentanoate + Enzyme N6-(lipoyl)lysine => [Dihydrolipoyllysine-residue (2-methylpropanoyl)transferase] S-(3-methylbutanoyl)dihydrolipoyllysine. 4-Methyl-2-oxopentanoate + Thiamin diphosphate <=> 3-Methyl-1-hydroxybutyl-ThPP + CO2 (R07601, EC 1.2.4.4). Catalysed by 2-oxoisovalerate dehydrogenase E1 component: KSP35_14390. Then: 3-Methyl-1-hydroxybutyl-ThPP + Enzyme N6-(lipoyl)lysine <=> [Dihydrolipoyllysine-residue (2-methylpropanoyl)transferase] S-(3-methylbutanoyl)dihydrolipoyllysine + Thiamin diphosphate (R07602, EC 1.2.4.4). Catalysed by 2-oxoisovalerate dehydrogenase E1 component: KSP35_14390.
(3) [Dihydrolipoyllysine-residue (2-methylpropanoyl)transferase] S-(3-methylbutanoyl)dihydrolipoyllysine => 3-Methylbutanoyl-CoA + Enzyme N6-(dihydrolipoyl)lysine. Reaction R04097. No gene is listed for this step.
(4) Enzyme N6-(dihydrolipoyl)lysine => Enzyme N6-(lipoyl)lysine. Enzyme N6-(dihydrolipoyl)lysine + NAD+ <=> Enzyme N6-(lipoyl)lysine + NADH + H+ (R07618, EC 1.8.1.4). Catalysed by dihydrolipoyl dehydrogenase: lpdA (KSP35_00305).
(5) From the product of step 3: 3-Methylbutanoyl-CoA => 3-Methylcrotonyl-CoA. 3-Methylbutanoyl-CoA + FAD <=> 3-Methylcrotonyl-CoA + FADH2 (R04095, EC 1.3.8.7). Catalysed by acyl-CoA dehydrogenase: KSP35_21165, KSP35_21805, KSP35_22350, KSP35_23140.
(6) 3-Methylcrotonyl-CoA => 3-Methylglutaconyl-CoA. Reaction R04138. No gene is listed for this step.
(7) 3-Methylglutaconyl-CoA <=> (S)-3-Hydroxy-3-methylglutaryl-CoA. Reaction R02085. No gene is listed for this step.
(8) (S)-3-Hydroxy-3-methylglutaryl-CoA => Acetoacetate. (S)-3-Hydroxy-3-methylglutaryl-CoA <=> Acetyl-CoA + Acetoacetate (R01360, EC 4.1.3.4). Catalysed by hydroxymethylglutaryl-CoA lyase: KSP35_04060.

Propanoyl-CoA metabolism, propanoyl-CoA => succinyl-CoA (module M00741, partly present):
(1) Propanoyl-CoA => (S)-Methylmalonyl-CoA. ATP + Propanoyl-CoA + HCO3- <=> ADP + Orthophosphate + (S)-Methylmalonyl-CoA (R01859, EC 6.4.1.3). Catalysed by propionyl-CoA carboxylase beta subunit: KSP35_16870; acetyl-CoA/propionyl-CoA/long-chain acyl-CoA carboxylase, biotin carboxylase, biotin carboxyl carrier protein: KSP35_00780.
(2) (S)-Methylmalonyl-CoA <=> (R)-Methylmalonyl-CoA. (R)-Methylmalonyl-CoA <=> (S)-Methylmalonyl-CoA (R02765, EC 5.1.99.1). Catalysed by methylmalonyl-CoA/ethylmalonyl-CoA epimerase: mce (KSP35_14100), KSP35_14105.
(3) (R)-Methylmalonyl-CoA <=> Succinyl-CoA (R00833, EC 5.4.99.2). Catalysed by methylmalonyl-CoA mutase: scpA (KSP35_00720).

Further reactions:
3-Methyl-2-oxobutanoic acid + Thiamin diphosphate => 2-Methyl-1-hydroxypropyl-ThPP. 3-Methyl-2-oxobutanoic acid + Thiamin diphosphate <=> 2-Methyl-1-hydroxypropyl-ThPP + CO2 (R07599, EC 1.2.4.4). Catalysed by 2-oxoisovalerate dehydrogenase E1 component: KSP35_14390.
2-Methyl-1-hydroxypropyl-ThPP + Enzyme N6-(lipoyl)lysine <=> [Dihydrolipoyllysine-residue (2-methylpropanoyl)transferase] S-(2-methylpropanoyl)dihydrolipoyllysine + Thiamin diphosphate (R07600, EC 1.2.4.4). Catalysed by 2-oxoisovalerate dehydrogenase E1 component: KSP35_14390.
(S)-3-Methyl-2-oxopentanoic acid + Thiamin diphosphate => 2-Methyl-1-hydroxybutyl-ThPP. (S)-3-Methyl-2-oxopentanoic acid + Thiamin diphosphate <=> 2-Methyl-1-hydroxybutyl-ThPP + CO2 (R07603, EC 1.2.4.4). Catalysed by 2-oxoisovalerate dehydrogenase E1 component: KSP35_14390.
Enzyme N6-(lipoyl)lysine + 2-Methyl-1-hydroxybutyl-ThPP => [Dihydrolipoyllysine-residue (2-methylpropanoyl)transferase] S-(2-methylbutanoyl)dihydrolipoyllysine + Thiamin diphosphate. 2-Methyl-1-hydroxybutyl-ThPP + Enzyme N6-(lipoyl)lysine <=> [Dihydrolipoyllysine-residue (2-methylpropanoyl)transferase] S-(2-methylbutanoyl)dihydrolipoyllysine + Thiamin diphosphate (R07604, EC 1.2.4.4). Catalysed by 2-oxoisovalerate dehydrogenase E1 component: KSP35_14390.
(S)-2-Methylbutanoyl-CoA => 2-Methylbut-2-enoyl-CoA. (S)-2-Methylbutanoyl-CoA + Acceptor <=> 2-Methylbut-2-enoyl-CoA + Reduced acceptor (R03172, EC 1.3.8.5, 1.3.8.7). Catalysed by acyl-CoA dehydrogenase: KSP35_21165, KSP35_21805, KSP35_22350, KSP35_23140; short-chain 2-methylacyl-CoA dehydrogenase: KSP35_00810.
2-Methylbut-2-enoyl-CoA => (2S,3S)-3-Hydroxy-2-methylbutanoyl-CoA. (2S,3S)-3-Hydroxy-2-methylbutanoyl-CoA <=> 2-Methylbut-2-enoyl-CoA + H2O (R04204, EC 4.2.1.17). Catalysed by enoyl-CoA hydratase: KSP35_17420, KSP35_22495.
2-Methylacetoacetyl-CoA => Propanoyl-CoA + Acetyl-CoA. Propanoyl-CoA + Acetyl-CoA <=> CoA + 2-Methylacetoacetyl-CoA (R00927, EC 2.3.1.16). Catalysed by acetyl-CoA acyltransferase: KSP35_00960, KSP35_09470, KSP35_13655, KSP35_22700.
Acetyl-CoA <=> Acetoacetyl-CoA. 2 Acetyl-CoA <=> CoA + Acetoacetyl-CoA (R00238, EC 2.3.1.16, 2.3.1.9). Catalysed by acetyl-CoA C-acetyltransferase: KSP35_00625, KSP35_08470, KSP35_09060, KSP35_09380, KSP35_10520, KSP35_11465, KSP35_14120, KSP35_15205, KSP35_16705; acetyl-CoA acyltransferase: KSP35_00960, KSP35_09470, KSP35_13655, KSP35_22700.
Acetyl-CoA + Acetoacetyl-CoA => (S)-3-Hydroxy-3-methylglutaryl-CoA. (S)-3-Hydroxy-3-methylglutaryl-CoA + CoA <=> Acetyl-CoA + H2O + Acetoacetyl-CoA (R01978, EC 2.3.3.10). Catalysed by hydroxymethylglutaryl-CoA synthase: KSP35_15200.
2-Methylpropanoyl-CoA => 2-Methylprop-2-enoyl-CoA. 2-Methylpropanoyl-CoA + Acceptor <=> 2-Methylprop-2-enoyl-CoA + Reduced acceptor (R02661, EC 1.3.8.5, 1.3.8.7). Catalysed by acyl-CoA dehydrogenase: KSP35_21165, KSP35_21805, KSP35_22350, KSP35_23140; short-chain 2-methylacyl-CoA dehydrogenase: KSP35_00810.
2-Methylprop-2-enoyl-CoA => (S)-3-Hydroxyisobutyryl-CoA. 2-Methylprop-2-enoyl-CoA + H2O <=> (S)-3-Hydroxyisobutyryl-CoA (R04224, EC 4.2.1.17). Catalysed by enoyl-CoA hydratase: KSP35_17420, KSP35_22495.
(S)-Methylmalonate semialdehyde => Methylmalonate. (S)-Methylmalonate semialdehyde + NAD+ + H2O <=> Methylmalonate + NADH + H+ (R03869, EC 1.2.1.3). Catalysed by aldehyde dehydrogenase (NAD+): KSP35_03555, KSP35_04395, KSP35_16605, KSP35_18955.
3-Methylcrotonyl-CoA <=> 3-Hydroxyisovaleryl-CoA. 3-Hydroxyisovaleryl-CoA <=> 3-Methylcrotonyl-CoA + H2O (R04137, EC 4.2.1.17). Catalysed by enoyl-CoA hydratase: KSP35_17420, KSP35_22495.
L-Valine <=> 3-Methyl-2-oxobutanoic acid. L-Valine + 2-Oxoglutarate <=> 3-Methyl-2-oxobutanoic acid + L-Glutamate (R01214, EC 2.6.1.42). Catalysed by branched-chain amino acid aminotransferase: KSP35_00800, KSP35_09970.
2-Methyl-3-oxopropanoate => Propanoyl-CoA. 2-Methyl-3-oxopropanoate + CoA + NAD+ <=> Propanoyl-CoA + CO2 + NADH + H+ (R00922, EC 1.2.1.27). Catalysed by malonate-semialdehyde dehydrogenase (acetylating) / methylmalonate-semialdehyde dehydrogenase: KSP35_23355.
L-Isoleucine <=> (S)-3-Methyl-2-oxopentanoic acid. L-Isoleucine + 2-Oxoglutarate <=> (S)-3-Methyl-2-oxopentanoic acid + L-Glutamate (R02199, EC 2.6.1.42). Catalysed by branched-chain amino acid aminotransferase: KSP35_00800, KSP35_09970.
L-3-Aminoisobutanoate <=> (S)-Methylmalonate semialdehyde. L-3-Aminoisobutanoate + 2-Oxoglutarate <=> (S)-Methylmalonate semialdehyde + L-Glutamate (R04188, EC 2.6.1.22). Catalysed by 4-aminobutyrate aminotransferase / (S)-3-amino-2-methylpropionate transaminase / 5-aminovalerate transaminase: gabT (KSP35_00290).
